Pathway: Glycosphingolipid biosynthesis - ganglio series - Helianthus annuus (common sunflower)
KEGG pathway han00604
Organism: Helianthus annuus (common sunflower) (Eukaryotes > Plants > Eudicots > Daisy family)
Projected from a reference pathway through KEGG orthologs, so not all of it need apply to this organism.
Class: Metabolism > Glycan biosynthesis and metabolism

## Reactions
GM1 => GM2. GM1 + H2O <=> GM2 + D-Galactose (R06010, EC 3.2.1.23). Catalysed by beta-galactosidase: 110917732, 110940511.
GM2 => GM3. GM2 + H2O <=> GM3 + N-Acetyl-D-galactosamine (R06004, EC 3.2.1.52). Catalysed by hexosaminidase: 110877758, 110889829, 110904502, 110921753.
